Lipoprotein biosynthesis (diacylglyceryl transfer) in Thiopseudomonas denitrificans

Class: Protein modification. Proteins placed by automatic annotation (unreviewed entries).

Member: phosphatidylglycerol--prolipoprotein diacylglyceryl transferase (EC 2.5.1.145). Genes: lgt (DFQ45_106108, A0A4R6TWN2)
  L-cysteinyl-[prolipoprotein] + a 1,2-diacyl-sn-glycero-3-phospho-(1'-sn-glycerol) = an S-1,2-diacyl-sn-glyceryl-L-cysteinyl-[prolipoprotein] + sn-glycerol 1-phosphate + H(+) [RHEA:56712]
